A KEGG organism pathway
Organism: Mycobacterium ulcerans (Prokaryotes > Bacteria > Actinomycetota > Mycobacterium)
The steps and any description are KEGG's general ones. This genome's genes are matched to them by orthology.

## Reaction sequence 1
Step 1: 3-Phospho-D-glycerate => 3-Phosphonooxypyruvate. 3-Phospho-D-glycerate + NAD+ <=> 3-Phosphonooxypyruvate + NADH + H+ (R01513, EC 1.1.1.95). Catalysed by D-3-phosphoglycerate dehydrogenase / 2-oxoglutarate reductase: serA2 (MUL_0823), serA1 (MUL_1952).
Step 2: 3-Phosphonooxypyruvate => O-Phospho-L-serine. O-Phospho-L-serine + 2-Oxoglutarate <=> 3-Phosphonooxypyruvate + L-Glutamate (R04173, EC 2.6.1.52). Catalysed by phosphoserine aminotransferase: serC (MUL_0266).
Step 3: O-Phospho-L-serine => L-Serine. O-Phospho-L-serine + H2O <=> L-Serine + Orthophosphate (R00582, EC 3.1.3.3). Catalysed by phosphoserine phosphatase: serB2 (MUL_1888).

## Reaction sequence 2
Step 1: 5-Amino-6-(1-D-ribitylamino)uracil => 5-Amino-5-(4-hydroxybenzyl)-6-(D-ribitylimino)-5,6-dihydrouracil. 5-Amino-6-(1-D-ribitylamino)uracil + L-Tyrosine + S-Adenosyl-L-methionine <=> 5-Amino-5-(4-hydroxybenzyl)-6-(D-ribitylimino)-5,6-dihydrouracil + Iminoglycine + L-Methionine + 5'-Deoxyadenosine (R12161, EC 2.5.1.147). Catalysed by FO synthase: fbiC (MUL_1020).
Step 2: 5-Amino-5-(4-hydroxybenzyl)-6-(D-ribitylimino)-5,6-dihydrouracil => 7,8-Didemethyl-8-hydroxy-5-deazariboflavin. 5-Amino-5-(4-hydroxybenzyl)-6-(D-ribitylimino)-5,6-dihydrouracil + S-Adenosyl-L-methionine <=> 7,8-Didemethyl-8-hydroxy-5-deazariboflavin + Ammonia + L-Methionine + 5'-Deoxyadenosine (R12162, EC 4.3.1.32). Catalysed by FO synthase: fbiC.
Step 3: New starting compound: (2S)-2-Phospholactate => (2S)-Lactyl-2-diphospho-5'-guanosine. (2S)-2-Phospholactate + GTP <=> (2S)-Lactyl-2-diphospho-5'-guanosine + Diphosphate (R09397, EC 2.7.7.68). Catalysed by 2-phospho-L-lactate/phosphoenolpyruvate guanylyltransferase: MUL_1973.
Step 4: (2S)-Lactyl-2-diphospho-5'-guanosine + 7,8-Didemethyl-8-hydroxy-5-deazariboflavin => Coenzyme F420-0. 7,8-Didemethyl-8-hydroxy-5-deazariboflavin + (2S)-Lactyl-2-diphospho-5'-guanosine <=> Coenzyme F420-0 + GMP (R09398, EC 2.7.8.28). Catalysed by LPPG:FO 2-phospho-L-lactate transferase: fbiA (MUL_2606).
Step 5: Coenzyme F420-0 => Coenzyme F420-1. Coenzyme F420-0 + GTP + L-Glutamate <=> Coenzyme F420-1 + GDP + Orthophosphate (R09399, EC 6.3.2.31). Catalysed by dehydro coenzyme F420 reductase / coenzyme F420-0:L-glutamate ligase / coenzyme F420-1:gamma-L-glutamate ligase: fbiB (MUL_2607).
Step 6: Coenzyme F420-1 => Coenzyme F420. Coenzyme F420-1 + GTP + L-Glutamate <=> Coenzyme F420 + GDP + Orthophosphate (R09400, EC 6.3.2.34). Catalysed by dehydro coenzyme F420 reductase / coenzyme F420-0:L-glutamate ligase / coenzyme F420-1:gamma-L-glutamate ligase: fbiB.

## Reaction sequence 3 (genes listed for only part of it)
Step 1: D-Ribulose 5-phosphate + Formaldehyde => D-arabino-Hex-3-ulose 6-phosphate. Reaction R05338. No gene is listed for this step.
Step 2: D-arabino-Hex-3-ulose 6-phosphate => D-Fructose 6-phosphate. Reaction R05339. No gene is listed for this step.
Step 3: D-Fructose 6-phosphate => D-Fructose 1,6-bisphosphate. ATP + D-Fructose 6-phosphate <=> ADP + D-Fructose 1,6-bisphosphate (R00756, EC 2.7.1.11). Catalysed by ATP-dependent phosphofructokinase / diphosphate-dependent phosphofructokinase: pfkA (MUL_1940).
Step 4: D-Fructose 1,6-bisphosphate <=> D-Glyceraldehyde 3-phosphate. D-Fructose 1,6-bisphosphate <=> Glycerone phosphate + D-Glyceraldehyde 3-phosphate (R01068, EC 4.1.2.13). Catalysed by fructose-bisphosphate aldolase, class II: fba (MUL_0103).

## Further reactions
Glycine => L-Serine. 5,10-Methylenetetrahydrofolate + Glycine + H2O <=> Tetrahydrofolate + L-Serine (R00945, EC 2.1.2.1). Catalysed by glycine hydroxymethyltransferase: glyA1 (MUL_0188), glyA2 (MUL_4902).
2-Phospho-D-glycerate <=> Phosphoenolpyruvate. 2-Phospho-D-glycerate <=> Phosphoenolpyruvate + H2O (R00658, EC 4.2.1.11). Catalysed by enolase 1/2/3: eno (MUL_4631).
Phosphoenolpyruvate => Oxaloacetate. Orthophosphate + Oxaloacetate <=> H2O + Phosphoenolpyruvate + CO2 (R00345, EC 4.1.1.31). Catalysed by phosphoenolpyruvate carboxylase: MUL_1836.
Oxaloacetate => (S)-Malate. (S)-Malate + NAD+ <=> Oxaloacetate + NADH + H+ (R00342, EC 1.1.1.37). Catalysed by malate dehydrogenase: mdh (MUL_4504).
Acetate <=> Acetyl phosphate. ATP + Acetate <=> ADP + Acetyl phosphate (R00315, EC 2.7.2.1). Catalysed by acetate kinase: ackA (MUL_2812).
Acetate <=> Acetyl-CoA. ATP + Acetate + CoA <=> AMP + Diphosphate + Acetyl-CoA (R00235, EC 6.2.1.1). Catalysed by acetyl-CoA synthetase: acs (MUL_4241).
(2R)-3-Sulfolactate => 3-Sulfopyruvate. (2R)-3-Sulfolactate + NAD+ <=> 3-Sulfopyruvate + NADH + H+ (R07136, EC 1.1.1.37). Catalysed by malate dehydrogenase: mdh.
D-Fructose 1,6-bisphosphate => D-Fructose 6-phosphate. D-Fructose 1,6-bisphosphate + H2O <=> D-Fructose 6-phosphate + Orthophosphate (R00762, EC 3.1.3.11). Catalysed by fructose-1,6-bisphosphatase II: glpX (MUL_0180).
L-Serine => 5,10-Methylenetetrahydromethanopterin. L-Serine + 5,6,7,8-Tetrahydromethanopterin <=> 5,10-Methylenetetrahydromethanopterin + Glycine + H2O (R09099, EC 2.1.2.1). Catalysed by glycine hydroxymethyltransferase: glyA1, glyA2.
2-Phospho-D-glycerate <=> 3-Phospho-D-glycerate (R01518, EC 5.4.2.11). Catalysed by 2,3-bisphosphoglycerate-dependent phosphoglycerate mutase: gpm1 (MUL_4558).
Phosphoenolpyruvate => Enolpyruvoyl-2-diphospho-5'-guanosine. Phosphoenolpyruvate + GTP <=> Enolpyruvoyl-2-diphospho-5'-guanosine + Diphosphate (R12646, EC 2.7.7.105). Catalysed by 2-phospho-L-lactate/phosphoenolpyruvate guanylyltransferase: MUL_1973.
Enolpyruvoyl-2-diphospho-5'-guanosine + 7,8-Didemethyl-8-hydroxy-5-deazariboflavin => Dehydro coenzyme F420-0. Enolpyruvoyl-2-diphospho-5'-guanosine + 7,8-Didemethyl-8-hydroxy-5-deazariboflavin <=> GMP + Dehydro coenzyme F420-0 (R12648, EC 2.7.8.28). Catalysed by LPPG:FO 2-phospho-L-lactate transferase: fbiA.
Dehydro coenzyme F420-0 => Coenzyme F420-0. Coenzyme F420-0 + FMN <=> Dehydro coenzyme F420-0 + Reduced FMN (R12720, EC 1.3.8.17). Catalysed by dehydro coenzyme F420 reductase / coenzyme F420-0:L-glutamate ligase / coenzyme F420-1:gamma-L-glutamate ligase: fbiB.
S-(Hydroxymethyl)glutathione => S-Formylglutathione. S-(Hydroxymethyl)glutathione + NAD+ <=> S-Formylglutathione + NADH + H+ (R06983, EC 1.1.1.284). Catalysed by S-(hydroxymethyl)glutathione dehydrogenase / alcohol dehydrogenase: adhB (MUL_0470).

## Compounds on the reference map, across all species
CO2; Pyruvate; Acetyl-CoA; Acetate; Oxaloacetate; Glycine; Glyoxylate; Formate; L-Serine; Formaldehyde; Phosphoenolpyruvate; L-Tyrosine; D-Fructose 6-phosphate; Tetrahydrofolate; Glycerone phosphate; D-Glyceraldehyde 3-phosphate; Methanol; 5,10-Methylenetetrahydrofolate; (S)-Malate; Hydroxypyruvate; Glycerone; 3-Phospho-D-glycerate; D-Ribulose 5-phosphate; Methylamine; Acetyl phosphate; D-Xylulose 5-phosphate; CO; D-Glycerate; 2-Oxoadipate; D-Fructose 1,6-bisphosphate; Tyramine; Dimethylamine; Trimethylamine; Sulfoacetaldehyde; 2-Phospho-D-glycerate; Methanofuran; Coenzyme F420; Formylmethanofuran; O-Phospho-L-serine; S-Formylglutathione; N-Methyl-L-glutamate; Reduced coenzyme F420; Trimethylamine N-oxide; 5,6,7,8-Tetrahydromethanopterin; 5-Formyl-5,6,7,8-tetrahydromethanopterin; Methane; 3-Phosphonooxypyruvate; Coenzyme M; 2-(Methylthio)ethanesulfonate; 5,10-Methenyltetrahydromethanopterin; L-Malyl-CoA; 5,10-Methylenetetrahydromethanopterin; 5-Methyl-5,6,7,8-tetrahydromethanopterin; Coenzyme B; 5-Amino-6-(1-D-ribitylamino)uracil; Coenzyme M 7-mercaptoheptanoylthreonine-phosphate heterodisulfide; 3-Sulfopyruvate; D-arabino-Hex-3-ulose 6-phosphate; (2R)-O-Phospho-3-sulfolactate; (2R)-3-Sulfolactate; S-(Hydroxymethyl)glutathione; (R)-(Homo)2-citrate; 2-Oxopimelate; 2-Oxosuberate; 7-Oxoheptanoic acid; 7-Mercaptoheptanoic acid; 7-Mercaptoheptanoylthreonine; (-)-threo-Iso(homo)2-citrate; (R)-(Homo)3-citrate; (-)-threo-Iso(homo)3-citrate; 5-Methyl-H4SPT; Tetrahydrosarcinapterin; Coenzyme F420-3; Coenzyme F420-1; Coenzyme F420-0; 7,8-Didemethyl-8-hydroxy-5-deazariboflavin; (2S)-Lactyl-2-diphospho-5'-guanosine; (2S)-2-Phospholactate; cis-(Homo)2-aconitate; cis-(Homo)3-aconitate; gamma-Glutamyltyramine; (5-Formylfuran-3-yl)methyl phosphate; [5-(Aminomethyl)furan-3-yl]methyl phosphate; [5-(Aminomethyl)furan-3-yl]methyl diphosphate; (4-{4-[2-(gamma-L-Glutamylamino)ethyl]phenoxymethyl}furan-2-yl)methanamine; 5-Amino-5-(4-hydroxybenzyl)-6-(D-ribitylimino)-5,6-dihydrouracil; Dehydro coenzyme F420-0; Enolpyruvoyl-2-diphospho-5'-guanosine

Name of this pathway: Methane metabolism - Mycobacterium ulcerans
KEGG pathway mul00680
Class: Metabolism > Energy metabolism

Methane is metabolized principally by methanotrophs and methanogens in the global carbon cycle. Methanotrophs consume methane as the only source of carbon, while methanogens produce methane as a metabolic byproduct. Methylotrophs, which are microorganisms that can obtain energy for growth by oxidizing one-carbon compounds, such as methanol and methane, are situated between methanotrophs and methanogens. Methanogens can obtain energy for growth by converting a limited number of substrates to methane under anaerobic conditions. Three types of methanogenic pathways are known: CO2 to methane, methanol to methane, and acetate to methane. Methanogens use 2-mercaptoethanesulfonate (CoM; coenzyme M) as the terminal methyl carrier in methanogenesis and have four enzymes for CoM biosynthesis. Coenzyme B-Coenzyme M heterodisulfide reductase (Hdr), requiring for the final reaction steps of methanogenic pathway, is divided into two types: cytoplasmic HdrABC in most methanogens and membrane-bound HdrED in Methanosarcina species. In methanotrophs and methyltrophs methane is oxidized to form formaldehyde, which is at the diverging point for further oxidation to CO2 for energy source and assimilation for biosynthesis. There are three pathways that convert formaldehyde to C2 or C3 compounds: serine pathway, ribulose monophosphate pathway, and xylulose monophosphate pathway. The first two pathways are found in prokaryotes and the third is found in yeast. As a special case of methylotrophs, various amines can be used as carbon sources in trimethylamine metabolism.

## Modules complete in this genome
Serine biosynthesis, glycerate-3P => serine (M00020)

## Related pathways
Glycolysis / Gluconeogenesis; Pentose phosphate pathway; Glycine, serine and threonine metabolism; Lysine biosynthesis; Glyoxylate and dicarboxylate metabolism; Riboflavin metabolism; Folate biosynthesis; Nitrogen metabolism; Sulfur metabolism
